PlantSEED subsystem: Lipid A biosynthesis

Organism: Populus trichocarpa. PlantSEED functional roles with their genes and reactions; genes were assigned by protein similarity to curated Arabidopsis enzymes.

Arabinose 5-phosphate isomerase (EC 5.3.1.13)
  genes: Potri.002G037400, Potri.005G225700
  D-Arabinose5-phosphate <=> D-Ribulose5-phosphate
2-Keto-3-deoxy-D-manno-octulosonate-8-phosphate synthase (EC 2.5.1.55)
  genes: Potri.002G061900, Potri.005G199100
  H2O + Phosphoenolpyruvate + D-Arabinose5-phosphate => Phosphate + 3-Deoxy-D-manno-octulosonate8-phosphate
3-deoxy-manno-octulosonate cytidylyltransferase (EC 2.7.7.38)
  genes: Potri.001G400900, Potri.011G120100
  CTP + KDO => PPi + CMP-KDO
Lipid IVA 3-deoxy-D-manno-octulosonic acid transferase (EC 2.4.99.12) [often with (EC 2.4.99.13) also]
  genes: Potri.016G095900
  CMP-KDO + Lipid IV(A) => CMP + H+ + KDO-lipid IV(A)
  CMP-KDO + KDO-lipid IV(A) => CMP + H+ + kdo2-lipid iva
Lipid-A-disaccharide synthase (EC 2.4.1.182)
  genes: Potri.014G160300
  UDP-2,3-bis(3-hydroxytetradecanoyl)glucosamine + Lipid X <=> UDP + H+ + Lipid A disaccharide
Tetraacyldisaccharide 4'-kinase (EC 2.7.1.130)
  genes: Potri.001G418800
  ATP + Lipid A disaccharide <=> ADP + H+ + Lipid IV(A)
UDP-3-O-[3-hydroxymyristoyl] glucosamine N-acyltransferase (EC 2.3.1.191)
  genes: Potri.004G039400
  UDP-2,3-bis(3-hydroxytetradecanoyl)glucosamine + ACP <=> UDP-3-O-(beta-hydroxymyristoyl)-D-glucosamine + HMA
Acyl-[acyl-carrier-protein]--UDP-N-acetylglucosamine O-acyltransferase (EC 2.3.1.129)
  genes: Potri.006G150200
  UDP-N-acetylglucosamine + H+ + HMA <=> UDP-3-O-(beta-hydroxymyristoyl)-N-acetylglucosamine + ACP
UDP-3-O-[3-hydroxymyristoyl] N-acetylglucosamine deacetylase (EC 3.5.1.108)
  genes: Potri.010G106400
  H2O + UDP-3-O-(beta-hydroxymyristoyl)-N-acetylglucosamine <=> Acetate + UDP-3-O-(beta-hydroxymyristoyl)-D-glucosamine
Fatty acid omega-hydroxylase (EC 1.14.13.-)
  genes: Potri.004G185300, Potri.009G145400, Potri.014G085800
  NADPH + O2 + H+ + cis-9,10-Epoxystearic acid => H2O + NADP + 9,10-Epoxy-18-hydroxystearate
  NADPH + O2 + H+ + 9,10-Dihydroxystearic acid => H2O + NADP + 9,10,18-Trihydroxystearate
  NADPH + O2 + H+ + Palmitate => H2O + NADP + 16-Hydroxypalmitate
  2 NADPH + O2 + Oleate => H2O + 2 NADP + 18-Hydroxyoleate
Long-chain fatty acid omega-alcohol dehydrogenase (EC 1.1.1.-)
  genes: Potri.001G200800, Potri.003G039000
  NADP + 18-Hydroxyoleate <=> NADPH + H+ + 18-Oxooleate
  NADP + 16-Hydroxypalmitate <=> NADPH + H+ + 16-Oxo-palmitate

Class: Lipids

MetaCyc pathways covered: Kdo transfer to lipid IVA I; lipid IVA biosynthesis; CMP-3-deoxy-D-manno-octulosonate biosynthesis